Reactions with no subsystem in Crenothrix polyspora
Subsystem of EMBL GEMs Crenothrix polyspora, a genome-scale metabolic model of Crenothrix polyspora. It holds 10 reactions and 8 genes.

reaction | equation | compartment | EC | gene rule | PMID
CYSS2 | O-Acetyl-L-serine + Thiosulfate => Acetate + S-Sulfo-L-cysteine | cytosol | 2.5.1.47 | WP_087144282.1 | -
SCYSSL | 2 Reduced glutathione + S-Sulfo-L-cysteine <=> L-Cysteine + Oxidized glutathione + H+ + Sulfite | cytosol | - | - | -
Biomass reaction | 0.000215957 10-Formyltetrahydrofolate + 0.497466 L-Alanine + 0.000215957 S-Adenosyl-L-methionine + 0.286451 L-Arginine + 0.233442 L-Asparagine + 0.233442 L-Aspartate + 52.4155 ATP + 0.00504062 Calcium + 0.00504062 Chloride + 0.000557809 CoA + 9.68419e-05 Co2+ + 0.129292 CTP + 0.000686609 Cu2+ + 0.0886878 L-Cysteine + 0.0253397 DATP + 0.0261638 DCTP + 0.0261638 DGTP + 0.0253397 DTTP + 0.000215957 FAD + 0.00650293 Fe2+ + 0.00756142 Fe3+ + 0.254849 L-Glutamine + 0.254849 L-Glutamate + 0.59329 Glycine + 0.208303 GTP + 47.0666 H2O + 0.0917461 L-Histidine + 0.281354 L-Isoleucine + 0.189029 Potassium + 0.436303 L-Leucine + 0.332324 L-Lysine + 0.148832 L-Methionine + 0.00840103 Magnesium + 0.000215957 5,10-Methylenetetrahydrofolate + 0.000669178 Mn2+ + 9.68419e-05 Menaquinol 8 + 0.00177318 NAD+ + 0.000432883 NADP+ + 0.179414 L-Phenylalanine + 0.214074 L-Proline + 0.000215957 Pyridoxal 5'-phosphate + 0.000215957 Riboflavin + 0.208977 L-Serine + 0.004201 Sulfate + 0.000215957 5,6,7,8-Tetrahydrofolate + 0.000215957 Thiamine diphosphate + 0.245675 L-Threonine + 0.0550478 L-Tryptophan + 0.133541 L-Tyrosine + 0.0968419 Undecaprenyl-diphospho-N-acetylmuramoyl-(N-acetylglucosamine)-L-ala-D-glu-meso-2,6-diaminopimeloyl-D-ala-D-ala + 0.139553 UTP + 0.409798 L-Valine + 0.000330231 Zinc => 52.2462 ADP + 52.2462 H+ + 52.242 Phosphate + 0.749462 Diphosphate | cytosol | - | - | -
3 hydroxyacyl CoA dehydratase  3 hydroxydodecanoyl CoA | (S)-3-Hydroxydodecanoyl-CoA <=> H2O + Trans Dodec 2 enoyl CoA | cytosol | - | WP_087144663.1 | -
Glutaredoxin reductase | Glutaredoxin (oxidized) + 2 Reduced glutathione => Glutaredoxin (reduced) + Oxidized glutathione | cytosol | 1.8.4.2 | WP_087142370.1 or WP_087143717.1 | -
Glutathione peroxidase | Oxidized glutathione + 2 H2O <=> 2 Reduced glutathione + Hydrogen peroxide | extracellular space | - | WP_087143459.1 | -
3 hydroxyacyl CoA dehydrogenase  acetoacetyl CoA | Acetoacetyl-CoA + H+ + NADH <=> NAD+ + S 3 Hydroxybutyryl CoA | cytosol | - | WP_087145186.1 | -
3 hydroxyacyl CoA dehydratase  3 hydroxybutanoyl CoA | S 3 Hydroxybutyryl CoA <=> Crotonoyl-CoA + H2O | cytosol | - | WP_087144663.1 | -
Oxygen Independent coproporphyrinogen-III oxidase | 2 S-Adenosyl-L-methionine + Coproporphyrinogen III + 2 NADPH + 2 Ferredoxin (oxidized form 4:2) => 2 CO2 + 2 5'-Deoxyadenosine + 2 H+ + 2 L-Methionine + 2 NADP+ + Protoporphyrinogen IX + 2 Ferredoxin (reduced form 4:2) | cytosol | - | WP_087143467.1 | -
Ferredoxin : nadp reductase | H+ + NADH + 2 NADP+ + Ferredoxin (reduced form 4:2) => NAD+ + 2 NADPH + Ferredoxin (oxidized form 4:2) | cytosol | - | WP_087143752.1 | -